XMP biosynthesis via de novo pathway in Loigolactobacillus rennini DSM 20253

Class: Purine metabolism. Proteins placed by automatic annotation (unreviewed entries).

Sub-pathway: XMP from IMP
Step 1 of 1: IMP dehydrogenase (EC 1.1.1.205). Genes: guaB (FC24_GL000394, A0A0R2CQQ5)
  IMP + NAD(+) + H2O = XMP + NADH + H(+) [RHEA:11708]
